brassinosteroids inactivation

Organism: Hordeum vulgare subsp. vulgare
Source: BarleyCyc enzyme list, placed on PMN pathways by enzyme name (computationally predicted pathway/genome database)

Reactions in order:
1. castasterone + 3'-phosphoadenylyl-sulfate => a castasterone-sulfate + adenosine 3',5'-bisphosphate (EC 2.8.2; RXN-10876)
   enzyme: castasterone sulfotransferase, encoded by HORVU.MOREX.r3.4HG0417400
2. brassinolide + 3'-phosphoadenylyl-sulfate => a brassinolide sulfate + adenosine 3',5'-bisphosphate (EC 2.8.2; RXN-10875)
   enzyme: brassinolide sulfotransferase, encoded by HORVU.MOREX.r3.4HG0417400
3. brassinolide + UDP-α-D-glucose => brassinolide-23-O-glucoside + UDP + H+ (EC 2.4.1; RXNQT-4397)
   no enzyme is linked to this step in the database
4. castasterone + UDP-α-D-glucose => castasterone-23-O-glucoside + UDP + H+ (EC 2.4.1; RXNQT-4398)
   no enzyme is linked to this step in the database
5. brassinolide + dioxygen + a reduced two electron carrier => 26-hydroxybrassinolide + H2O + an oxidized electron carrier (RXN-11541)
   no enzyme is linked to this step in the database
6. castasterone + dioxygen + a reduced two electron carrier => 26-hydroxycastasterone + H2O + an oxidized electron carrier (EC 1.14.14; RXN-11540)
   no enzyme is linked to this step in the database

Genes (1): HORVU.MOREX.r3.4HG0417400

Identifier: PWY-6546
Pathway class: Metabolite Inactivation; Metabolic Clusters; Plant Hormone Degradation
Linked pathways: brassinolide -> brassinosteroid biosynthesis II -> brassinosteroid biosynthesis I; castasterone -> brassinosteroid biosynthesis II -> brassinosteroid biosynthesis I
Evidence in the reference record: experimental
References: PMID 14605216, 16214889

Summary (from the reference record of this pathway):
Brassinosteroids (BR) are growth-promoting plant hormones. Brassinolide is the most active BR, whereas 26-hydroxybrassinolide is an inactive hormone [PMID 14605216]. Two CYP450s have been identified in Arabidopsis to inactivate BR, however via different biochemical mechanisms. CYP734A1 (previously called CYP72B1) was shown, biochemically and genetically, to be a C-26 hydroxylase that inactivates BR by converting brassinolide and castasteron to 26-hydroxybrassinolide and 26-hydroxycastasterone, respectively [PMID 14605216]. CYP72C1 is a homolog of CYP734A1. Although metabolite analysis of CYP72C1 over-expression mutant indicated that brassinolide, castasterone, 6-deoxocastasterone, 3-dehydro-6-deoxoteasterone, 6-deoxotyphasterol and typhasterol are all potential substrates of CYP72C1, no corresponding C-26 hydroxylation products was found [PMID 15773851]. The mode of action for CYP72C1 is unclear. In addition to 26-hydroxylation, BR may be inactivated by 23-O-glucosulation. Over-expression of the Arabidopsis UDP-glucosyltransferase UGT73C5 in Arabidopsis plants led to BR-deficient phenotypes. Feeding the UGT73C5-overexpressing plants with castasterone (CS) and brassinolide (BL) caused a two orders of magnitude increase of 23-O-glucosides of CS and BL. The results suggested a role of glucosylation by UGT73C5 in BR homeostasis [PMID 16214889]. A brassinosteroid sulfotransferase activity was also found in Arabidopsis which indicating another possible route of BR-inactivation [PMID 17039368].
